One subsystem of 293424.15 (emmamglass/bacterialvaginosis_interactions), a genome-scale metabolic model of uncultured Gardnerella sp.: 4 reactions and 2 genes.
The model file names no subsystems; reactions are grouped by the subsystem or pathway that their identifiers have in BiGG, VMH, KEGG or MetaCyc, so a group may be only a fragment of its pathway.
Gene identifiers with a prefix, such as gva:HMPREF0424_1311, appear to be sequence matches in KEGG and can belong to other species.

1. Valine--Pyruvate Aminotransferase, EC 2.6.1.66
   L-Valine + Pyruvate <-> 3-Methyl-2-oxobutanoate + L-Alanine  (cytosol)
   Genes: gva:HMPREF0424_1311

2. Acetolactate Synthase, EC 2.2.1.6
   Pyruvate + H+ + 2-Oxobutyrate <-> CO2 + 2-Aceto-2-hydroxybutanoate  (cytosol)
   Genes: gva:HMPREF0424_1043

3. (S)-2-acetolactate pyruvate-lyase (carboxylating), EC 2.2.1.6, 4.1.3.18
   2 Pyruvate + H+ -> CO2 + (2S)-2-hydroxy-2-methyl-3-oxobutanoate  (cytosol)
   Genes: gva:HMPREF0424_1043

4. (R)-2,3-Dihydroxy-3-methylbutanoate hydro-lyase, EC 4.2.1.9
   (2R)-2,3-dihydroxy-3-methylbutanoate -> H2O + 3-Methyl-2-oxobutanoate  (cytosol)

Genes: gva:HMPREF0424_1311, gva:HMPREF0424_1043

Subsystem: Valine, leucine and isoleucine biosynthesis